A KEGG organism pathway
Organism: Chitiniphilus purpureus (Prokaryotes > Bacteria > Betaproteobacteria > Chitiniphilus)
Genes are placed on KEGG's reference pathway by orthology. The organism may not use every step.
Only part of this genome's gene assignments is listed here.

## Reactions
- Succinate + Quinone => Fumarate + Hydroquinone. Quinone + Succinate <=> Hydroquinone + Fumarate (R02164, EC 1.3.5.1). Catalysed by succinate dehydrogenase flavoprotein subunit: sdhA (N8I74_10755); succinate dehydrogenase iron-sulfur subunit: N8I74_10760; succinate dehydrogenase cytochrome b subunit: sdhC (N8I74_10745); succinate dehydrogenase membrane anchor subunit: sdhD (N8I74_10750).
- Ubiquinone + NADH + H+ => Ubiquinol + NAD+. Ubiquinone + NADH + H+ + 4 H+ <=> Ubiquinol + NAD+ + 4 H+ (R11945, EC 7.1.1.2). Catalysed by NADH-quinone oxidoreductase subunit A: N8I74_16010; NADH-quinone oxidoreductase subunit D: N8I74_15995; NADH-quinone oxidoreductase subunit E: nuoE (N8I74_15990); NADH-quinone oxidoreductase subunit F: nuoF (N8I74_15985); NADH-quinone oxidoreductase subunit G: nuoG (N8I74_15980); NADH-quinone oxidoreductase subunit H: nuoH (N8I74_15975); NADH-quinone oxidoreductase subunit I: nuoI (N8I74_15970); NADH-quinone oxidoreductase subunit K: nuoK (N8I74_15960); NADH-quinone oxidoreductase subunit L: nuoL (N8I74_15955); NADH-quinone oxidoreductase subunit N: nuoN (N8I74_15945).

## Other genes on the map
- ccoN (N8I74_11680): cytochrome c oxidase cbb3-type subunit I [K00404; EC 7.1.1.9]
- ccoO (N8I74_11675): cytochrome c oxidase cbb3-type subunit II [K00405]
- ccoP (N8I74_11665): cytochrome c oxidase cbb3-type subunit III [K00406]
- petA (N8I74_18435): ubiquinol-cytochrome c reductase iron-sulfur subunit [K00411; EC 7.1.1.8]
- N8I74_15130: cytochrome ubiquinol oxidase subunit I [K00425; EC 7.1.1.7]
- ppk1 (N8I74_02280): polyphosphate kinase [K00937; EC 2.7.4.1]
- ppa (N8I74_14975): inorganic pyrophosphatase [K01507; EC 3.6.1.1]
- atpB (N8I74_01825): F-type H+-transporting ATPase subunit a [K02108]
- atpE (N8I74_01830): F-type H+-transporting ATPase subunit c [K02110]
- atpA (N8I74_01845): F-type H+/Na+-transporting ATPase subunit alpha [K02111; EC 7.1.2.2, 7.2.2.1]
- atpD (N8I74_01855): F-type H+/Na+-transporting ATPase subunit beta [K02112; EC 7.1.2.2, 7.2.2.1]
- atpG (N8I74_01850): F-type H+-transporting ATPase subunit gamma [K02115]
- cyoE (N8I74_02750): heme o synthase [K02257; EC 2.5.1.141]
- ctaD (N8I74_02705): cytochrome c oxidase subunit I [K02274; EC 7.1.1.9]
- coxB (N8I74_02700): cytochrome c oxidase subunit II [K02275; EC 7.1.1.9]
- N8I74_14645: c-type cytochrome [K08738]

The pathway described above: Oxidative phosphorylation - Chitiniphilus purpureus
KEGG pathway chic00190
Class: Metabolism > Energy metabolism

## Modules complete in this genome
- Cytochrome c oxidase, cbb3-type (M00156)
- NADH:quinone oxidoreductase, prokaryotes (M00144)
- Succinate dehydrogenase, prokaryotes (M00149)
- Cytochrome bc1 complex respiratory unit (M00151)
- Cytochrome c oxidase, prokaryotes (M00155)
- F-type ATPase, prokaryotes and chloroplasts (M00157)
